Tetrahydrofolate interconversion in Paraburkholderia ultramafica

Class: One-carbon metabolism. Proteins placed by automatic annotation (unreviewed entries).

Member: glycine hydroxymethyltransferase (EC 2.1.2.1). Genes: glyA (LMG28614_01181, A0A6S7B5L0), glyA2_1 (LMG28614_02900, A0A6S7B708), glyA2_2 (LMG28614_03743, A0A6S7CMY9)
  (6R)-5,10-methylene-5,6,7,8-tetrahydrofolate + glycine + H2O = (6S)-5,6,7,8-tetrahydrofolate + L-serine [RHEA:15481]
Member: methylenetetrahydrofolate reductase (NADH) (EC 1.5.1.54); methylenetetrahydrofolate reductase [NAD(P)H] (EC 1.5.1.20). Genes: metF (LMG28614_02295, A0A6S7B5L4)
  (6S)-5-methyl-5,6,7,8-tetrahydrofolate + NAD(+) = (6R)-5,10-methylene-5,6,7,8-tetrahydrofolate + NADH + H(+) [RHEA:19821]
Member: methenyltetrahydrofolate cyclohydrolase (EC 3.5.4.9); methylenetetrahydrofolate dehydrogenase (NADP(+)) (EC 1.5.1.5). Genes: folD (LMG28614_01980, A0A6S7BBP2)
  (6R)-5,10-methenyltetrahydrofolate + H2O = (6R)-10-formyltetrahydrofolate + H(+) [RHEA:23700]
  (6R)-5,10-methylene-5,6,7,8-tetrahydrofolate + NADP(+) = (6R)-5,10-methenyltetrahydrofolate + NADPH [RHEA:22812]
